Glycerol degradation via glycerol kinase pathway in Rathayibacter toxicus

Class: Polyol metabolism. Proteins placed by automatic annotation (unreviewed entries).

Sub-pathway: sn-glycerol 3-phosphate from glycerol
Step 1 of 1: glycerol kinase (EC 2.7.1.30). Genes: glpK (VT73_00115, A0A0C5BIE6)
  glycerol + ATP = sn-glycerol 3-phosphate + ADP + H(+) [RHEA:21644]
